Arginine biosynthesis in Jiangella alkaliphila DSM 45079

Genome GCF_900105925.1 (Actinomycetota); 12 of 12 orthologous groups present.

- ArgA, N-acetylglutamate synthase (COG1246; EC 2.3.1.1): BLV05_RS01525 (WP_046772875.1, 163 aa), BLV05_RS04455 (WP_046771927.1, 307 aa), BLV05_RS07915 (WP_231948777.1, 194 aa), BLV05_RS30965 (WP_052762447.1, 189 aa)
- ArgJ, Glutamate N-acetyltransferase (ornithine transacetylase) (COG1364; EC 2.3.1.1;EC 2.3.1.35): BLV05_RS18070 (WP_046770570.1, 386 aa)
- ArgB, N-acetylglutamate kinase (COG0548; EC 2.7.2.8): BLV05_RS18075 (WP_046770569.1, 295 aa)
- ArgC, N-acetyl-gamma-glutamylphosphate reductase (COG0002; EC 1.2.1.38): BLV05_RS18065 (WP_046770571.1, 348 aa)
- ArgD, Acetylornithine aminotransferase (COG0160; EC 2.6.1.11): BLV05_RS01855 (WP_046766675.1, 464 aa), BLV05_RS09570 (WP_046770292.1, 433 aa), BLV05_RS21095 (WP_046768419.1, 443 aa), BLV05_RS28790 (WP_046770733.1, 440 aa)
- ArgD, Acetylornithine aminotransferase (COG4992; EC 2.6.1.11;EC 2.6.1.17): BLV05_RS02795 (WP_269149036.1, 427 aa), BLV05_RS18080 (WP_082155498.1, 424 aa)
- ArgE, Acetylornithine deacetylase (COG0624; EC 3.5.1.16): BLV05_RS02435 (WP_201777956.1, 390 aa), BLV05_RS02565 (WP_046766586.1, 446 aa), BLV05_RS11060 (WP_082155549.1, 380 aa), BLV05_RS12535 (WP_063932553.1, 385 aa), BLV05_RS14255 (WP_046767388.1, 379 aa), BLV05_RS20710 (WP_046768480.1, 442 aa), BLV05_RS25570 (WP_046767560.1, 428 aa), BLV05_RS28630 (WP_152690911.1, 413 aa)
- CarA, Carbamoylphosphate synthase small subunit (COG0505; EC 6.3.5.5): BLV05_RS19560 (WP_046771778.1, 381 aa)
- CarB, Carbamoylphosphate synthase large subunit (COG0458; EC 6.3.5.5): BLV05_RS19565 (WP_046771779.1, 1100 aa)
- ArgF, Ornithine carbamoyltransferase (COG0078; EC 2.1.3.3): BLV05_RS18085 (WP_046770568.1, 310 aa)
- ArgG, Argininosuccinate synthase (COG0137; EC 6.3.4.5): BLV05_RS18645 (WP_046767170.1, 476 aa)
- ArgH, Argininosuccinate lyase (COG0165; EC 4.3.2.1): BLV05_RS18095 (WP_231948550.1, 466 aa)
